Lipopolysaccharide biosynthesis in Moorena producens 3L

Class: Bacterial outer membrane biogenesis. Proteins placed by automatic annotation (unreviewed entries).

Member: 3-deoxy-8-phosphooctulonate synthase (EC 2.5.1.55). Genes: kdsA (LYNGBM3L_09370, F4XK38)
  D-arabinose 5-phosphate + phosphoenolpyruvate + H2O = 3-deoxy-alpha-D-manno-2-octulosonate-8-phosphate + phosphate [RHEA:14053]
